# Carbon fixation pathways in prokaryotes - Rhizobium hidalgonense
KEGG pathway rhid00720
Organism: Rhizobium hidalgonense (Prokaryotes > Bacteria > Alphaproteobacteria > Rhizobium)
Derived from the reference map by orthology, which does not show that the pathway is active here.
Class: Metabolism > Energy metabolism

Carbon fixation is an important pathway for autotrophs living in various environments. Plants and cyanobacteria fix CO2 as organic compounds using solar energy mainly by the reductive pentose phosphate cycle (also called Calvin cycle, Calvin-Benson cycle, or Calvin-Benson-Bassham cycle). There are, at least, five additional carbon fixation pathways known to exist in autotrophic bacteria and archaea, which differ in reducing compounds, energy source, and oxygen sensitivity of enzymes. (i) The reductive citric acid cycle (Arnon-Buchanan cycle) is found in microaerophiles and anaerobes, such as green sulfur bacteria. In one complete turn of this cycle, four molecules of CO2 are fixed by the enzymes that are sensitive to oxygen, resulting in the production of one molecule of oxaloacetate, which is itself an intermediate of the cycle. (ii) The reductive acetyl-CoA pathway (Wood-Ljungdahl pathway) is found in strictly anaerobic bacteria and archaea (Proteobacteria, Planctomycetes, Spirochaetes, and Euryarchaeota), some of which are methane-forming. A bifunctional enzyme, carbon monoxide dehydrogenase/acetyl-CoA synthase, catalyzes the reactions from CO2 to CO and from CO2 to a methyl group, and then to generate acetyl-CoA. (iii) The 3-hydroxypropionate bicycle is found in some green non-sulphur bacteria of the family Chloroflexaceae. In one complete turn of this bicycle, three molecules of bicarbonate are converted into one molecule of pyruvate. In addition, this bicycle provides the secondary benefit of useful intermediates for biosynthesis: acetyl-CoA, glyoxylate, and succinyl-CoA. (iv) The hydroxypropionate-hydroxybutyrate cycle is found in aerobic Crenarchaeota, Acidianus, Metallosphaera, and Sulfolobales. Some of the intermediates and the carboxylation reactions are the same as in the 3-hydroxypropionate bicycle. One complete turn of this cycle generates two molecules of acetyl-CoA, one of which is reutilized in the the cycle and the other is removed for cell material biosynthesis. (v) The dicarboxylate-hydroxybutyrate cycle was named after its intermediates: succinate (a kind of dicarboxylate) and hydroxybutyrate. This cycle has been found only in Ignicoccus hospitals, a strictly anaerobic hyperthermophilic archaea. Recent genome study suggests that this cycle may exist in Desulfurococcales (to which Ignicoccus belongs) and Thermoproteales (a taxon close to the origin of archaea). The first half of the cycle, from acetyl-CoA to succinate-CoA, corresponds to the reductive citric acid cycle and the latter half of the cycle, from succinate-CoA to two molecules of acetyl-CoA, corresponds to the hydroxypropionate-hydroxybutyrate cycle.

Reductive citrate cycle (Arnon-Buchanan cycle) (module M00173, partly present):
Step 1: Acetyl-CoA => Pyruvate. Reaction R01196 or R10866. No gene is listed for this step.
Step 2: Pyruvate => Phosphoenolpyruvate. ATP + Pyruvate + Orthophosphate <=> AMP + Phosphoenolpyruvate + Diphosphate (R00206, EC 2.7.9.1). Catalysed by pyruvate, orthophosphate dikinase: FFM81_015970.
Step 3: Phosphoenolpyruvate => Oxaloacetate. Reaction R00345. No gene is listed for this step.
  Alternative to steps 2-3: Pyruvate => Oxaloacetate. ATP + Pyruvate + HCO3- <=> ADP + Orthophosphate + Oxaloacetate (R00344, EC 6.4.1.1). Catalysed by pyruvate carboxylase: pyc (FFM81_000395).
Step 4: Oxaloacetate => (S)-Malate. (S)-Malate + NAD+ <=> Oxaloacetate + NADH + H+ (R00342, EC 1.1.1.37). Catalysed by malate dehydrogenase: mdh (FFM81_001285).
Step 5: (S)-Malate <=> Fumarate. (S)-Malate <=> Fumarate + H2O (R01082, EC 4.2.1.2). Catalysed by fumarate hydratase, class I: FFM81_009385; fumarate hydratase, class II: fumC (FFM81_009395).
Step 6: Fumarate <=> Succinate. Quinone + Succinate <=> Hydroquinone + Fumarate (R02164, EC 1.3.5.1). Catalysed by succinate dehydrogenase flavoprotein subunit: FFM81_001265; succinate dehydrogenase iron-sulfur subunit: FFM81_001270; succinate dehydrogenase cytochrome b subunit: sdhC (FFM81_001255); succinate dehydrogenase membrane anchor subunit: sdhD (FFM81_001260).
Step 7: Succinate => Succinyl-CoA. ATP + Succinate + CoA <=> ADP + Orthophosphate + Succinyl-CoA (R00405, EC 6.2.1.5). Catalysed by succinyl-CoA synthetase alpha subunit: sucD (FFM81_001300); succinyl-CoA synthetase beta subunit: sucC (FFM81_001290).
Step 8: Succinyl-CoA => 2-Oxoglutarate. Reaction R01197. No gene is listed for this step.
Step 9: 2-Oxoglutarate => Isocitrate. Reaction R00267. No gene is listed for this step.
Step 10: Isocitrate => cis-Aconitate. Isocitrate <=> cis-Aconitate + H2O (R01900, EC 4.2.1.3). Catalysed by aconitate hydratase: acnA (FFM81_000950).
Step 11: cis-Aconitate => Citrate. Citrate <=> cis-Aconitate + H2O (R01325, EC 4.2.1.3). Catalysed by aconitate hydratase: acnA.
Step 12: Citrate => (3S)-Citryl-CoA. Reaction R01322. No gene is listed for this step.
Step 13: (3S)-Citryl-CoA => Oxaloacetate + Acetyl-CoA. Reaction R00354. No gene is listed for this step.

Further reactions:
  Acetyl-CoA => Malonyl-CoA. ATP + Acetyl-CoA + HCO3- <=> ADP + Orthophosphate + Malonyl-CoA (R00742, EC 6.4.1.2). Catalysed by acetyl-CoA carboxylase, biotin carboxylase subunit: accC (FFM81_022135), accC (FFM81_011690); acetyl-CoA carboxylase carboxyl transferase subunit alpha: FFM81_001760; acetyl-CoA carboxylase carboxyl transferase subunit beta: FFM81_021015; acetyl-CoA carboxylase biotin carboxyl carrier protein: FFM81_022130, FFM81_011685.
  (S)-Methylmalonyl-CoA => (R)-Methylmalonyl-CoA. (R)-Methylmalonyl-CoA <=> (S)-Methylmalonyl-CoA (R02765, EC 5.1.99.1). Catalysed by methylmalonyl-CoA/ethylmalonyl-CoA epimerase: mce (FFM81_013020).
  (R)-Methylmalonyl-CoA <=> Succinyl-CoA (R00833, EC 5.4.99.2). Catalysed by methylmalonyl-CoA mutase: scpA (FFM81_028680).
  Acetoacetyl-CoA => Acetyl-CoA. 2 Acetyl-CoA <=> CoA + Acetoacetyl-CoA (R00238, EC 2.3.1.9). Catalysed by acetyl-CoA C-acetyltransferase: FFM81_022675, FFM81_021690, FFM81_018185, FFM81_000480.
  Formate + Tetrahydrofolate => 10-Formyltetrahydrofolate. Tetrahydrofolate + Formate + ATP <=> ADP + Orthophosphate + 10-Formyltetrahydrofolate (R00943, EC 6.3.4.3). Catalysed by formate--tetrahydrofolate ligase: FFM81_005765.
  10-Formyltetrahydrofolate => 5,10-Methenyltetrahydrofolate. 5,10-Methenyltetrahydrofolate + H2O <=> 10-Formyltetrahydrofolate + H+ (R01655, EC 3.5.4.9). Catalysed by methylenetetrahydrofolate dehydrogenase (NADP+) / methenyltetrahydrofolate cyclohydrolase: folD (FFM81_017460), folD (FFM81_026990), folD (FFM81_027440).
  5,10-Methenyltetrahydrofolate => 5,10-Methylenetetrahydrofolate. 5,10-Methylenetetrahydrofolate + NADP+ <=> 5,10-Methenyltetrahydrofolate + NADPH (R01220, EC 1.5.1.5). Catalysed by methylenetetrahydrofolate dehydrogenase (NADP+) / methenyltetrahydrofolate cyclohydrolase: folD.
  5,10-Methylenetetrahydrofolate => 5-Methyltetrahydrofolate. 5-Methyltetrahydrofolate + NAD+ <=> 5,10-Methylenetetrahydrofolate + NADH + H+ (R07168, EC 1.5.1.54). Catalysed by methylenetetrahydrofolate reductase (NADH): metF (FFM81_006795).
  Acetyl phosphate <=> Acetate. ATP + Acetate <=> ADP + Acetyl phosphate (R00315, EC 2.7.2.1). Catalysed by acetate kinase: FFM81_003765.
  Acetate => Acetyl-CoA. ATP + Acetate + CoA <=> AMP + Diphosphate + Acetyl-CoA (R00235, EC 6.2.1.1). Catalysed by acetyl-CoA synthetase: acs (FFM81_021205), FFM81_002045, acs (FFM81_025560), acs (FFM81_032215).
